Organism: Rufibacter ruber. Proteins placed by automatic annotation (unreviewed entries).

Sub-pathway: N(2)-acetyl-L-ornithine from L-glutamate
Step 2 of 4: acetylglutamate kinase (EC 2.7.2.8). Genes: argB (FHS90_001541, A0A839GGW5)
  N-acetyl-L-glutamate + ATP = N-acetyl-L-glutamyl 5-phosphate + ADP [RHEA:14629]
Step 3 of 4: N-acetyl-gamma-glutamyl-phosphate reductase (EC 1.2.1.38). Genes: argC (FHS90_001544, A0A839GPM0)
  N-acetyl-L-glutamate 5-semialdehyde + phosphate + NADP(+) = N-acetyl-L-glutamyl 5-phosphate + NADPH + H(+) [RHEA:21588]

Sub-pathway: carbamoyl phosphate from bicarbonate
Step 1 of 1: carbamoyl-phosphate synthase (glutamine-hydrolyzing) (EC 6.3.5.5). Genes: carA (FHS90_004256, A0A839GYJ6)
  hydrogencarbonate + L-glutamine + 2 ATP + H2O = carbamoyl phosphate + L-glutamate + 2 ADP + phosphate + 2 H(+) [RHEA:18633]
  L-glutamine + H2O = L-glutamate + NH4(+) [RHEA:15889]

Sub-pathway: L-arginine from L-ornithine and carbamoyl phosphate
Step 3 of 3: argininosuccinate lyase (EC 4.3.2.1). Genes: argH (FHS90_001538, A0A839GEG0)
  2-(N(omega)-L-arginino)succinate = fumarate + L-arginine [RHEA:24020]

Not placed at a step:
Member: N-succinylornithine carbamoyltransferase (EC 2.1.3.11). Genes: argF' (FHS90_001542, A0A839GBB2)
  N(2)-succinyl-L-ornithine + carbamoyl phosphate = N(2)-succinyl-L-citrulline + phosphate + H(+) [RHEA:25884]
Other members. Genes: FHS90_001545 (A0A839GPL6)

Pathway: L-arginine biosynthesis (amino-acid biosynthesis) in Rufibacter ruber.
